Biotin metabolism - Planctomyces sp. SH-PL62
KEGG pathway plh00780
Organism: Planctomyces sp. SH-PL62 (Prokaryotes > Bacteria > Planctomycetota > Planctomyces)
Genes are placed on KEGG's reference pathway by orthology. The organism may not use every step.
Class: Metabolism > Metabolism of cofactors and vitamins

Biotin (vitamin H or vitamin B7) is the essential cofactor of biotin-dependent carboxylases, such as pyruvate carboxylase and acetyl-CoA carboxylase. Mammals cannot synthesize biotin, while in bacteria, fungi, and plants it is synthesized from pimelate thioester through different pathways. In E. coli and many organisms, pimelate thioester is derived from malonyl-ACP. The pathway starts with the methylation to malonyl-ACP methyl ester, followed by the fatty acid chain elongation cycle to form pimeloyl-ACP methyl ester, which is then demethylated to form pimeloyl-ACP. Pimeloyl-ACP is converted to biotin through the final four steps in the biotin bicyclic ring assembly, which are conserved among biotin-producing organisms. In B. subtilis, biotin is derived from pimeloyl-ACP formed by oxidative cleavage of long-chain acyl-ACPs. Some bacteria synthesize biotin from pimeloyl-CoA derived from pimelate. Biotin is covalently attached to biotin-dependent carboxylase by biotin protein ligase, also known as holocarboxylase synthase in mammals, to form an active holocarboxylase. After degradation of the biotinylated carboxylase into biocytin, it is further degraded by biotinidase to release free biotin, which is recycled in holocarboxylase synthesis. Biotin is catabolized by beta-oxidation of the valeric acid side chain or oxidation of sulfur in the heterocyclic ring.

## Pimeloyl-ACP biosynthesis, BioC-BioH pathway, malonyl-ACP => pimeloyl-ACP (module M00572, partly present)
Step 1: Malonyl-[acyl-carrier protein] => Malonyl-[acp] methyl ester. Reaction R09543. No gene is listed for this step.
Step 2: Malonyl-[acp] methyl ester => 3-Ketoglutaryl-[acp] methyl ester. Malonyl-[acp] methyl ester + Malonyl-[acyl-carrier protein] <=> 3-Ketoglutaryl-[acp] methyl ester + CO2 + Acyl-carrier protein (R10115, EC 2.3.1.179). Catalysed by 3-oxoacyl-[acyl-carrier-protein] synthase II: fabF_1 (VT85_01765), fabF_2 (VT85_08400), fabF_3 (VT85_11140), fabF_4 (VT85_18675), fabF_5 (VT85_18680), fabF_6 (VT85_19360).
Step 3: 3-Ketoglutaryl-[acp] methyl ester => 3-Hydroxyglutaryl-[acp] methyl ester. 3-Ketoglutaryl-[acp] methyl ester + NADPH + H+ <=> 3-Hydroxyglutaryl-[acp] methyl ester + NADP+ (R10116, EC 1.1.1.100). Catalysed by 3-oxoacyl-[acyl-carrier protein] reductase: fabG_1 (VT85_01775), gdhI (VT85_12075), fabG_4 (VT85_16860), fabG_6 (VT85_25560), fabG_7 (VT85_26475).
Step 4: 3-Hydroxyglutaryl-[acp] methyl ester => Enoylglutaryl-[acp] methyl ester. 3-Hydroxyglutaryl-[acp] methyl ester <=> Enoylglutaryl-[acp] methyl ester + H2O (R10117, EC 4.2.1.59). Catalysed by 3-hydroxyacyl-[acyl-carrier-protein] dehydratase: fabZ_1 (VT85_18685), fabZ_2 (VT85_18695), fabZ_3 (VT85_19260).
Step 5: Enoylglutaryl-[acp] methyl ester => Glutaryl-[acp] methyl ester. Enoylglutaryl-[acp] methyl ester + NADPH + H+ <=> Glutaryl-[acp] methyl ester + NADP+ (R10118, EC 1.3.1.10). Catalysed by enoyl-[acyl-carrier protein] reductase I: fabI (VT85_21880).
Step 6: Glutaryl-[acp] methyl ester => 3-Ketopimeloyl-[acp] methyl ester. Glutaryl-[acp] methyl ester + Malonyl-[acyl-carrier protein] <=> 3-Ketopimeloyl-[acp] methyl ester + CO2 + Acyl-carrier protein (R10119, EC 2.3.1.179). Catalysed by 3-oxoacyl-[acyl-carrier-protein] synthase II: fabF_1, fabF_2, fabF_3, fabF_4, fabF_5, fabF_6.
Step 7: 3-Ketopimeloyl-[acp] methyl ester => 3-Hydroxypimeloyl-[acp] methyl ester. 3-Ketopimeloyl-[acp] methyl ester + NADPH + H+ <=> 3-Hydroxypimeloyl-[acp] methyl ester + NADP+ (R10120, EC 1.1.1.100). Catalysed by 3-oxoacyl-[acyl-carrier protein] reductase: fabG_1, gdhI, fabG_4, fabG_6, fabG_7.
Step 8: 3-Hydroxypimeloyl-[acp] methyl ester => Enoylpimeloyl-[acp] methyl ester. 3-Hydroxypimeloyl-[acp] methyl ester <=> Enoylpimeloyl-[acp] methyl ester + H2O (R10121, EC 4.2.1.59). Catalysed by 3-hydroxyacyl-[acyl-carrier-protein] dehydratase: fabZ_1, fabZ_2, fabZ_3.
Step 9: Enoylpimeloyl-[acp] methyl ester => Pimeloyl-[acyl-carrier protein] methyl ester. Enoylpimeloyl-[acp] methyl ester + NADPH + H+ <=> Pimeloyl-[acyl-carrier protein] methyl ester + NADP+ (R10122, EC 1.3.1.10). Catalysed by enoyl-[acyl-carrier protein] reductase I: fabI.
Step 10: Pimeloyl-[acyl-carrier protein] methyl ester => Pimeloyl-[acyl-carrier protein]. Reaction R09725. No gene is listed for this step.

## Further reactions
Biotin => Biotinyl-5'-AMP. ATP + Biotin <=> Diphosphate + Biotinyl-5'-AMP (R01074, EC 6.3.4.15). Catalysed by BirA family transcriptional regulator, biotin operon repressor / biotin---[acetyl-CoA-carboxylase] ligase: birA_1 (VT85_00180), birA_2 (VT85_24475).
Biotinyl-5'-AMP => Holo-[carboxylase]. Biotinyl-5'-AMP + Apo-[carboxylase] <=> AMP + Holo-[carboxylase] (R05145, EC 6.3.4.15). Catalysed by BirA family transcriptional regulator, biotin operon repressor / biotin---[acetyl-CoA-carboxylase] ligase: birA_1, birA_2.
